# DNA damage response > nonhomologous end-joining (NHEJ) repair > DNA ligase (LIG6)

Organism: Setaria viridis
Source: MapMan bin assignment (PLAZA 5.0)

Genes assigned to this bin (1):
- LOC117854745 (DNA ligase 6)

Identifier: 14.4.5
Parent bin: DNA damage response > nonhomologous end-joining (NHEJ) repair
